Organism: Homo sapiens
Evidence: text mining, prediction, high-throughput screens or automatic expansion of pathway diagrams; not curated as such by hand

Text-mined or predicted regulation:
1. TP73 (Tumor protein p73) regulates transcription of [this gene product] [HTRIdb, ReMap, DoRothEA confidence D; PMID 21245298]
2. Transcription factors without a cited paper, each regulates transcription of [this gene product]: ATF3, BACH1, BHLHE40, BRF2, CDX2, CREB1, ELF1, ELF3, ESRRA, FOSL1, FOSL2, FOXP2, HNF1B, JUN, JUND, KLF3, KLF4, KLF6, MAFF, MAFK, MAX, MYOD1, NFE2L2, NFYA, NR1H2, NR2C2, NR2F2, NR2F6, NRF1, PAX6, PAX8, PPARG, PROX1, RFX5, RUNX2, RXRA, SMAD1, SMAD3, SNAI2, SOX9, STAT3, TCF7L2, TEAD1, TEAD4, TERF1, TFAP4, TP63, USF1, USF2, VDR, ZBTB33, ZEB1, ZHX1, ZKSCAN1, ZNF165, ZNF175, ZNF384 [ReMap, DoRothEA confidence D]; CEBPA, CTCF, E2F1, EGR1, ESR1, ETS1, FOXP1, GATA2, GATA3, HNF4A, MITF, STAT1, TFAP2C [PAZAR, DoRothEA confidence D]; FOS, TP53 [PAZAR, ReMap, DoRothEA confidence B]; GABPA [ENCODE-proximal, ReMap, DoRothEA confidence D]; MBD1, ZC3H8 [ARACNe-GTEx, ReMap, DoRothEA confidence C]; NR3C1 [HOCOMOCO, JASPAR, ReMap, DoRothEA confidence C]

Target: UQCC1
Identifier: Q9NVA1
Protein name: Ubiquinol-cytochrome c reductase complex assembly factor 1